MapMan bin: RNA processing > ribonuclease activities > RNA-dependent RNase P complex
Species: Ceratophyllum demersum
Database: MapMan bin assignment (PLAZA 5.0)
Identifier: 16.6.3
Parent bin: RNA processing > ribonuclease activities
Child terms with annotated genes: RNA processing > ribonuclease activities > RNA-dependent RNase P complex > component POP1 (2); RNA processing > ribonuclease activities > RNA-dependent RNase P complex > component RPP30/POP2 (2); RNA processing > ribonuclease activities > RNA-dependent RNase P complex > component RPP38/POP3 (2); RNA processing > ribonuclease activities > RNA-dependent RNase P complex > component RPP29/POP4 (1); RNA processing > ribonuclease activities > RNA-dependent RNase P complex > component RPP14/POP5 (2); RNA processing > ribonuclease activities > RNA-dependent RNase P complex > component RPP25/POP6 or RPP20/POP7 (4); RNA processing > ribonuclease activities > RNA-dependent RNase P complex > component RPP21 (2)

RNA processing > ribonuclease activities > RNA-dependent RNase P complex > component POP1 (2):
CDE11G0119 CDE11G1215

RNA processing > ribonuclease activities > RNA-dependent RNase P complex > component RPP30/POP2 (2):
CDE08G0081, CDE02G4018

RNA processing > ribonuclease activities > RNA-dependent RNase P complex > component RPP38/POP3 (2):
CDE02G1393, CDE04G2744

RNA processing > ribonuclease activities > RNA-dependent RNase P complex > component RPP29/POP4 (1):
CDE05G1905

RNA processing > ribonuclease activities > RNA-dependent RNase P complex > component RPP14/POP5 (2):
CDE05G0789, CDE07G1092

RNA processing > ribonuclease activities > RNA-dependent RNase P complex > component RPP25/POP6 or RPP20/POP7 (4):
CDE02G0132, CDE04G2416, CDE02G0977, CDE01G0746

RNA processing > ribonuclease activities > RNA-dependent RNase P complex > component RPP21 (2):
- CDE01G0178
- CDE04G2006
